Pathway: Propanoate metabolism - Kosakonia pseudosacchari
KEGG pathway kpse00640
Organism: Kosakonia pseudosacchari (Prokaryotes > Bacteria > Enterobacteria > Kosakonia)
Derived from the reference map by orthology, which does not show that the pathway is active here.
Class: Metabolism > Carbohydrate metabolism

Reactions:
* Propenoyl-CoA <=> 3-Hydroxypropionyl-CoA. 3-Hydroxypropionyl-CoA <=> Propenoyl-CoA + H2O (R03045, EC 4.2.1.17). Catalysed by 3-hydroxyacyl-CoA dehydrogenase / enoyl-CoA hydratase / 3-hydroxybutyryl-CoA epimerase: fadJ (IP581_15865); 3-hydroxyacyl-CoA dehydrogenase / enoyl-CoA hydratase / 3-hydroxybutyryl-CoA epimerase / enoyl-CoA isomerase: fadB (IP581_01010).
* (R)-Methylmalonyl-CoA <=> Succinyl-CoA (R00833, EC 5.4.99.2). Catalysed by methylmalonyl-CoA mutase: scpA (IP581_05685).
* (Z)-But-2-ene-1,2,3-tricarboxylate <=> (2S,3R)-3-Hydroxybutane-1,2,3-tricarboxylate. (2S,3R)-3-Hydroxybutane-1,2,3-tricarboxylate <=> (Z)-But-2-ene-1,2,3-tricarboxylate + H2O (R04425, EC 4.2.1.99). Catalysed by aconitate hydratase 2 / 2-methylisocitrate dehydratase: acnB (IP581_03885); aconitate hydratase A / 2-methylisocitrate dehydratase: acnA (IP581_12155).
* (2S,3R)-3-Hydroxybutane-1,2,3-tricarboxylate <=> Succinate. (2S,3R)-3-Hydroxybutane-1,2,3-tricarboxylate <=> Pyruvate + Succinate (R00409, EC 4.1.3.30). Catalysed by isocitrate/methylisocitrate lyase: aceA (IP581_01270).
* Propanoyl-CoA <=> Propionyladenylate. Propionyladenylate + CoA <=> AMP + Propanoyl-CoA (R00926, EC 6.2.1.1). Catalysed by acetyl-CoA synthetase: acs (IP581_01725).
* Propionyladenylate <=> Propanoate. ATP + Propanoate <=> Diphosphate + Propionyladenylate (R01354, EC 6.2.1.1). Catalysed by acetyl-CoA synthetase: acs.
* Propanoyl phosphate <=> Propanoyl-CoA. Propanoyl-CoA + Orthophosphate <=> Propanoyl phosphate + CoA (R00921, EC 2.3.1.8). Catalysed by phosphate acetyltransferase: pta (IP581_15655).
* Propanoyl-CoA => Succinyl-CoA. Propanoyl-CoA + Succinate <=> Succinyl-CoA + Propanoate (R11773, EC 2.8.3.27). Catalysed by propionyl-CoA:succinyl-CoA transferase: IP581_05700.
* 2-Oxobutanoate <=> Propanoyl-CoA. 2-Oxobutanoate + CoA <=> Propanoyl-CoA + Formate (R06987, EC 2.3.1.54). Catalysed by formate C-acetyltransferase: pflB (IP581_07735).
* Enzyme N6-(dihydrolipoyl)lysine => Enzyme N6-(lipoyl)lysine. Enzyme N6-(dihydrolipoyl)lysine + NAD+ <=> Enzyme N6-(lipoyl)lysine + NADH + H+ (R07618, EC 1.8.1.4). Catalysed by dihydrolipoyl dehydrogenase: lpdA (IP581_03870).
* Propanoate <=> Propanoyl phosphate. ATP + Propanoate <=> ADP + Propanoyl phosphate (R01353, EC 2.7.2.1). Catalysed by acetate kinase: ackA (IP581_15650).
* beta-Alanine <=> 3-Oxopropanoate. beta-Alanine + 2-Oxoglutarate <=> 3-Oxopropanoate + L-Glutamate (R00908, EC 2.6.1.19). Catalysed by 4-aminobutyrate aminotransferase: IP581_21760.
* Acetyl-CoA => Malonyl-CoA. ATP + Acetyl-CoA + HCO3- <=> ADP + Orthophosphate + Malonyl-CoA (R00742, EC 6.4.1.2). Catalysed by acetyl-CoA carboxylase, biotin carboxylase subunit: accC (IP581_20875); acetyl-CoA carboxylase carboxyl transferase subunit alpha: accA (IP581_04165); acetyl-CoA carboxylase carboxyl transferase subunit beta: accD (IP581_15775); acetyl-CoA carboxylase biotin carboxyl carrier protein: accB (IP581_20870).
* (S)-Methylmalonyl-CoA => Propanoyl-CoA. (S)-Methylmalonyl-CoA <=> Propanoyl-CoA + CO2 (R00923, EC 4.1.1.-). Catalysed by methylmalonyl-CoA decarboxylase: scpB (IP581_05695).
* Succinate <=> Succinyl-CoA. ATP + Succinate + CoA <=> ADP + Orthophosphate + Succinyl-CoA (R00405, EC 6.2.1.5). Catalysed by succinyl-CoA synthetase alpha subunit: sucD (IP581_06735); succinyl-CoA synthetase beta subunit: sucC (IP581_06730).
* 2-Hydroxybutanoic acid <=> 2-Oxobutanoate. 2-Hydroxybutanoic acid + NAD+ <=> 2-Oxobutanoate + NADH + H+ (R01000, EC 1.1.1.27). Catalysed by L-lactate dehydrogenase: IP581_10740.
* Glycerone phosphate => Methylglyoxal. Glycerone phosphate <=> Methylglyoxal + Orthophosphate (R01016, EC 4.2.3.3). Catalysed by methylglyoxal synthase: mgsA (IP581_07995).
* Methylglyoxal => Hydroxyacetone. Methylglyoxal + NADPH + H+ <=> Hydroxyacetone + NADP+ (R02528, EC 1.1.1.-). Catalysed by NADP-dependent alcohol dehydrogenase: yqhD (IP581_19630).
* Hydroxyacetone => Propane-1,2-diol. Propane-1,2-diol + NAD+ <=> Hydroxyacetone + NADH + H+ (R10717, EC 1.1.1.6). Catalysed by glycerol dehydrogenase: IP581_00525.
* (S)-Lactaldehyde <=> Methylglyoxal. (S)-Lactaldehyde + NAD+ <=> Methylglyoxal + NADH + H+ (R10715, EC 1.1.1.6). Catalysed by glycerol dehydrogenase: IP581_00525.
